Protein biosynthesis > aminoacyl-tRNA synthetase activities > leucine-tRNA ligase
Brassica rapa, MapMan bin assignment (PLAZA 5.0)

Identifier: 17.2.12
Parent bin: Protein biosynthesis > aminoacyl-tRNA synthetase activities

Genes assigned to this bin (2):
- BraA09t41885Z
- BraA03t12185Z
